Organism: Campylobacter hominis ATCC BAA-381. Proteins placed by automatic annotation (unreviewed entries).

Sub-pathway: malonyl-CoA from acetyl-CoA
Step 1 of 1: biotin carboxylase (EC 6.3.4.14). Genes: accC (CHAB381_1554, A7I3J4)
  N(6)-biotinyl-L-lysyl-[protein] + hydrogencarbonate + ATP = N(6)-carboxybiotinyl-L-lysyl-[protein] + ADP + phosphate + H(+) [RHEA:13501]
Step 1 of 1: acetyl-CoA carboxytransferase (EC 2.1.3.15). Genes: accD (CHAB381_0537, A7I0T4)
  N(6)-carboxybiotinyl-L-lysyl-[protein] + acetyl-CoA = N(6)-biotinyl-L-lysyl-[protein] + malonyl-CoA [RHEA:54728]

Pathway: malonyl-CoA biosynthesis (lipid metabolism) in Campylobacter hominis ATCC BAA-381.
